Lipid metabolism > galactolipid and sulfolipid biosynthesis > plastidial UDP-glucose pyrophosphorylase
Chenopodium quinoa, MapMan bin assignment (PLAZA 5.0)

Identifier: 5.3.5
Parent bin: Lipid metabolism > galactolipid and sulfolipid biosynthesis

Genes assigned to this bin (2):
- AUR62012278
- LOC110699313 (UTP--glucose-1-phosphate uridylyltransferase 3, chloroplastic-like)
